ZNF732: predicted functional interactions
Reactome functional interaction network. Organism: Homo sapiens.

- ZNF732 has a predicted functional interaction (classifier score) with VEZF1 (0.89), ZBTB41 (0.89), ZFP3 (0.89), ZFP41 (0.89), ZFP57 (0.89), ZFP69 (0.89), ZKSCAN8 (0.89), ZNF10 (0.89), ZNF101 (0.89), ZNF124 (0.89), ZNF14 (0.89), ZNF169 (0.89), ZNF180 (0.89), ZNF19 (0.89), ZNF20 (0.89), ZNF213 (0.89), ZNF221 (0.89), ZNF248 (0.89), ZNF25 (0.89), ZNF266 (0.89), ZNF275 (0.89), ZNF284 (0.89), ZNF287 (0.89), ZNF32 (0.89), ZNF322 (0.89), ZNF337 (0.89), ZNF341 (0.89), ZNF343 (0.89), ZNF362 (0.89), ZNF391 (0.89), ZNF396 (0.89), ZNF398 (0.89), ZNF404 (0.89), ZNF408 (0.89), ZNF425 (0.89), ZNF433 (0.89), ZNF439 (0.89), ZNF44 (0.89), ZNF440 (0.89), ZNF441 (0.89), ZNF442 (0.89), ZNF443 (0.89), ZNF491 (0.89), ZNF500 (0.89), ZNF517 (0.89), ZNF529 (0.89), ZNF550 (0.89), ZNF554 (0.89), ZNF555 (0.89), ZNF556 (0.89), ZNF557 (0.89), ZNF558 (0.89), ZNF559 (0.89), ZNF560 (0.89), ZNF563 (0.89), ZNF566 (0.89), ZNF57 (0.89), ZNF575 (0.89), ZNF582 (0.89), ZNF596 (0.89), ZNF599 (0.89), ZNF614 (0.89), ZNF619 (0.89), ZNF620 (0.89), ZNF621 (0.89), ZNF625 (0.89), ZNF627 (0.89), ZNF646 (0.89), ZNF648 (0.89), ZNF669 (0.89), ZNF674 (0.89), ZNF684 (0.89), ZNF69 (0.89), ZNF696 (0.89), ZNF697 (0.89), ZNF70 (0.89), ZNF700 (0.89), ZNF705A (0.89), ZNF705G (0.89), ZNF709 (0.89), ZNF749 (0.89), ZNF75A (0.89), ZNF764 (0.89), ZNF768 (0.89), ZNF77 (0.89), ZNF778 (0.89), ZNF785 (0.89), ZNF79 (0.89), ZNF791 (0.89), ZNF799 (0.89), ZNF80 (0.89), ZNF823 (0.89), ZNF829 (0.89), ZNF844 (0.89), ZNF846 (0.89), ZNF875 (0.89), ZNF878 (0.89), ZNF883 (0.89), ZNF891 (0.89), ZSCAN2 (0.89), ZSCAN23 (0.89), ZSCAN25 (0.89), ZSCAN30 (0.89), ZSCAN31 (0.89), ZSCAN4 (0.89).